# Bacillus anthracis A0157

Carbohydrate-active enzymes of this genome, by CAZy family (locus or protein name [GenBank protein]).
Taxonomy ID: 1392
Lineage: cellular organisms; Bacteria; Bacillati; Bacillota; Bacilli; Caryophanales; Bacillaceae; Bacillus; Bacillus cereus group
Glycoside Hydrolases (GH) in 24 proteins; GlycosylTransferases (GT) in 39 proteins; Polysaccharide Lyases (PL) in 1 proteins; Carbohydrate Esterases (CE) in 11 proteins; Auxiliary Activitys (AA) in 2 proteins; Carbohydrate-Binding Modules (CBM) in 14 proteins

GH4 (1): RT54_26380 [AJA89345.1]
GH8 (1): RT54_13065 [AJA86850.1]
GH13 (6): RT54_13325 (fragment) [AJA89769.1]; RT54_02070 [AJA84852.1]; RT54_03435 [AJA85097.1]; RT54_06020 [AJA85564.1]; RT54_17125 [AJA87603.1]; RT54_20390 [AJA88232.1]
GH18 (1): RT54_18570 [AJA87880.1]
GH18+CBM2 (1): RT54_02140 [AJA84866.1]
GH23 (2): RT54_08605 [AJA86042.1]; RT54_27855 [AJA89775.1]
GH25 (3): RT54_02625 [AJA84959.1]; RT54_13695 [AJA86966.1]; RT54_16900 [AJA87558.1]
GH32 (1): RT54_04150 [AJA85213.1]
GH73 (1): RT54_09125 [AJA86131.1]
GH113 (1): RT54_16070 [AJA89709.1]
GH126 (1): RT54_26450 [AJA89359.1]
GHnc (1): RT54_09850 [AJA86264.1]
GT1 (2): RT54_10400 [AJA86366.1]; RT54_12905 [AJA86820.1]
GT2 (8): RT54_06270 [AJA85611.1]; RT54_06295 [AJA85615.1]; RT54_08170 [AJA85963.1]; RT54_11245 [AJA86519.1]; RT54_27500 [AJA89562.1]; RT54_27530 [AJA89568.1]; RT54_08545 (probable fragment) [AJA86033.1]; RT54_08575 (probable fragment) [AJA86037.1]
GT2+GT2 (6): RT54_02715 [AJA89630.1]; RT54_02735 [AJA84980.1]; RT54_14700 [AJA87154.1]; RT54_14715 [AJA87157.1]; RT54_14725 [AJA87158.1]; RT54_17275 [AJA87630.1]
GT4 (7): RT54_07900 [AJA85912.1]; RT54_08175 [AJA85964.1]; RT54_24195 [AJA88956.1]; RT54_26730 [AJA89411.1]; RT54_26735 [AJA89412.1]; RT54_27465 [AJA89555.1]; RT54_26715 (fragment) [AJA89408.1]
GT4+GT4 (1): RT54_26710 (fragment) [AJA89407.1]
GT5 (1): RT54_24710 [AJA89751.1]
GT26 (2): RT54_14005 [AJA87023.1]; RT54_27460 [AJA89554.1]
GT28 (3): RT54_02755 [AJA84983.1]; RT54_21605 [AJA88464.1]; RT54_19520 [AJA89722.1]
GT35 (1): RT54_24705 [AJA89054.1]
GT51 (6): RT54_02995 [AJA85013.1]; RT54_05600 [AJA85485.1]; RT54_07495 [AJA85840.1]; RT54_07975 [AJA85926.1]; RT54_11580 [AJA86581.1]; RT54_27230 [AJA89509.1]
GTnc (2): RT54_08560 [AJA86035.1]; RT54_17250 (probable fragment) [AJA87625.1]
PLnc (1): RT54_26705 [AJA89406.1]
CE4 (9): RT54_00810 [AJA84651.1]; RT54_02335 [AJA84903.1]; RT54_09215 [AJA86147.1]; RT54_09810 [AJA86257.1]; RT54_09875 [AJA86269.1]; RT54_14340 [AJA87086.1]; RT54_17735 [AJA87722.1]; RT54_18995 [AJA87963.1]; RT54_26355 [AJA89340.1]
CE9 (1): RT54_20600 [AJA89727.1]
CE14 (1): RT54_07895 [AJA85911.1]
AA10 (1): RT54_13810 [AJA86987.1]
AA10+CBM5 (1): RT54_13640 [AJA86957.1]
CBM34+GH13 (1): RT54_20385 [AJA88231.1]
CBM41+CBM48 (1): RT54_13325 (fragment) [AJA89768.1]
CBM48+GH13 (1): RT54_24725 [AJA89057.1]
CBM50 (4): RT54_07620 [AJA85861.1]; RT54_07655 [AJA85868.1]; RT54_22490 [AJA88631.1]; RT54_22655 [AJA88663.1]
CBM50+CBM50 (1): RT54_18745 [AJA87915.1]
CBM50+CBM50+GH18 (1): RT54_17685 [AJA87712.1]
CBM68+CBM48+GH13 (1): RT54_23895 [AJA88899.1]